CDP-diacylglycerol biosynthesis in Oribacterium asaccharolyticum ACB7

Class: Phospholipid metabolism. Proteins placed by automatic annotation (unreviewed entries).

Sub-pathway: CDP-diacylglycerol from sn-glycerol 3-phosphate
Step 3 of 3: phosphatidate cytidylyltransferase (EC 2.7.7.41). Genes: HMPREF9624_00414 (G9WTQ4)
  a 1,2-diacyl-sn-glycero-3-phosphate + CTP + H(+) = a CDP-1,2-diacyl-sn-glycerol + diphosphate [RHEA:16229]
